AGORA2 Blautia wexlerae ERR1022425: Pyrimidine catabolism
Organism: Blautia wexlerae ERR1022425
13 reactions and 7 genes.

1. DCMP Deaminase, EC 3.5.4.12
   dCMP + H2O + H+ ⇌ dUMP + Ammonium  (cytosol)
   Genes: ERR1022425.contigs.RAST.CDS.4258
   Rhea 22927; KEGG R01663; MetaNetX MNXR97185

2. 5-Nucleotidase (dUMP), EC 3.1.3.5, 3.1.3.89
   dUMP + H2O → Deoxyuridine + phosphate  (cytosol)
   Genes: ERR1022425.contigs.RAST.CDS.4400
   Rhea 29358; KEGG R02102; MetaNetX MNXR102028

3. Dihydropyrimidinase (5, 6-Dihydrouracil), EC 3.5.2.2
   5,6-dihydrouracil + H2O → N-carbamoyl-beta-alaninate + H+  (cytosol)
   Genes: ERR1022425.contigs.RAST.CDS.582
   Rhea 16124; KEGG R02269; MetaNetX MNXR97432

4. Dihydropyrimidinase (Dihydrothymine), EC 3.5.2.2
   5,6-dihydrothymine + H2O → 3-Ureidoisobutyrate + H+  (cytosol)
   Genes: ERR1022425.contigs.RAST.CDS.582
   MetaNetX MNXR97433

5. DUTP Diphosphatase, EC 3.6.1.-, 3.6.1.23, 3.6.1.9
   dUTP + H2O → dUMP + H+ + Diphosphate  (cytosol)
   Genes: ERR1022425.contigs.RAST.CDS.1774
   Rhea 10251; KEGG R02100; MetaNetX MNXR97822

6. 5-Nucleotidase (dCMP), EC 3.1.3.5, 3.1.3.89
   dCMP + H2O → Deoxycytidine + phosphate  (cytosol)
   Genes: ERR1022425.contigs.RAST.CDS.4400
   Rhea 29366; KEGG R01664; MetaNetX MNXR102033

7. Deoxycytidine Deaminase, EC 3.5.4.5
   Deoxycytidine + H2O + H+ → Deoxyuridine + Ammonium  (cytosol)
   Genes: ERR1022425.contigs.RAST.CDS.1563
   Rhea 13436; KEGG R02485; MetaNetX MNXR97207

8. 5-Nucleotidase (CMP), EC 3.1.3.5, 3.1.3.91
   CMP + H2O → Cytidine + phosphate  (cytosol)
   Genes: ERR1022425.contigs.RAST.CDS.4400
   Rhea 29370; KEGG R00511; MetaNetX MNXR102034

9. Cytidine Deaminase, EC 3.5.4.5
   Cytidine + H2O + H+ → Ammonium + Uridine  (cytosol)
   Genes: ERR1022425.contigs.RAST.CDS.1563
   Rhea 16072; KEGG R01878; MetaNetX MNXR97039

10. Pyrimidine-Nucleoside Phosphorylase (Uracil), EC 2.4.2.2, 2.4.2.3
   phosphate + Uridine ⇌ alpha-D-Ribose 1-phosphate + uracil  (cytosol)
   Genes: ERR1022425.contigs.RAST.CDS.1562
   Rhea 24391; KEGG R01876; MetaNetX MNXR103377

11. 5-Nucleotidase (dTMP), EC 3.1.3.35, 3.1.3.5, 3.1.3.89
   dTMP + H2O → phosphate + Thymidine  (cytosol)
   Genes: ERR1022425.contigs.RAST.CDS.4400
   Rhea 11083; KEGG R01569; MetaNetX MNXR102035

12. P1,P4-Bis(5-nucleosyl)-tetraphosphate nucleotidohydrolase, EC 3.6.1.17
   H2O + P1,P4-Bis(5-uridyl) tetraphosphate; UppppU ⇌ 2 H+ + UMP + UTP  (cytosol)
   Genes: ERR1022425.contigs.RAST.CDS.4003
   MetaNetX MNXR73713

13. 5-Nucleotidase (UMP), EC 3.1.3.5
   H2O + UMP → phosphate + Uridine  (cytosol)
   Genes: ERR1022425.contigs.RAST.CDS.4400
   Rhea 29362; KEGG R00963; MetaNetX MNXR102032